A KEGG organism pathway
Organism: Empedobacter stercoris (Prokaryotes > Bacteria > Bacteroidota > Empedobacter)
The steps and any description are KEGG's general ones. This genome's genes are matched to them by orthology.

Reactions:
3-Hydroxy-3-(4-methylpent-3-en-1-yl)glutaryl-CoA => 7-Methyl-3-oxo-6-octenoyl-CoA. 3-Hydroxy-3-(4-methylpent-3-en-1-yl)glutaryl-CoA <=> 7-Methyl-3-oxo-6-octenoyl-CoA + Acetate (R08090, EC 4.1.3.4). Catalysed by hydroxymethylglutaryl-CoA lyase: HNV03_06585.
7-Methyl-3-oxo-6-octenoyl-CoA => 5-Methylhex-4-enoyl-CoA. 7-Methyl-3-oxo-6-octenoyl-CoA + CoA <=> 5-Methylhex-4-enoyl-CoA + Acetyl-CoA (R08091, EC 2.3.1.16). Catalysed by acetyl-CoA acyltransferase: HNV03_01115.
5-Methyl-3-oxo-4-hexenoyl-CoA => 3-Methylcrotonyl-CoA. 5-Methyl-3-oxo-4-hexenoyl-CoA + CoA <=> 3-Methylcrotonyl-CoA + Acetyl-CoA (R08095, EC 2.3.1.16). Catalysed by acetyl-CoA acyltransferase: HNV03_01115.

Other genes on the map:
HNV03_12890: 3-hydroxyacyl-CoA dehydrogenase [K00074; EC 1.1.1.157]

The pathway described above: Pinene, camphor and geraniol degradation - Empedobacter stercoris
KEGG pathway este00907
Class: Metabolism > Metabolism of terpenoids and polyketides
